Organism: Oropetium thomaeum
Source: OthomaeumCyc enzyme list, placed on PMN pathways by enzyme name (computationally predicted pathway/genome database)

Reactions in order:
1. a [glycerolipid]-linoleate + 2 reduced ferredoxin [iron-sulfur] cluster + dioxygen + 2 H+ => a [glycerolipid]-α-linolenate + 2 oxidized ferredoxin [iron-sulfur] cluster + 2 H2O (EC 1.14.19.35)
   enzyme: linolenoyl-lipid 15-desaturase, encoded by Oropetium_20150105_00992
2. a [glycerolipid]-linoleate + 2 ferrocytochrome b5 + dioxygen + 2 H+ => a [glycerolipid]-α-linolenate + 2 ferricytochrome b5 + 2 H2O (EC 1.14.19.25)
   enzyme: linolenoyl-lipid 15-desaturase, encoded by Oropetium_20150105_00992

Genes (1): Oropetium_20150105_00992

This is the pathway α-linolenate biosynthesis I (plants and red algae)

Identifier: PWY-5997
Pathway class: α-Linolenate Biosynthesis
Linked pathways: a [glycerolipid]-α-linolenate -> arachidonate biosynthesis I (6-desaturase, lower eukaryotes)
Evidence in the reference record: computational

Summary (from the reference record of this pathway):
General Background α-linolenate (often refferred to as simply linolenate) is a polyunsaturated fatty acid (18:3) that is an important constituent of plant membranes. It is also known as an ω-3 fatty acid, referring to the position of the first double bond from the methyl end of the fatty acid. Seed oils are the richest sources of α-linolenate, especially those of rapeseed (canola), soybeans, walnuts, flaxseed (Linseed), perilla, chia and hemp. It is also common in the lipids that are found in thylakoid membranes in the green leaves of broadleaf plants, and in cyanobacteria and alga [PMID 4621688, 414660]. α-linolenate is an essential fatty acid for animals, and is considered an essential dietary requirement for all mammals. About This Pathway In all plant tissues, the major glycerolipids are first synthesized using only palmityl (16:0) and oleoyl (18:1) acyl groups, the products of the plastidic saturated fatty acid synthesis (see palmitate biosynthesis II (bacteria and plants), stearate biosynthesis II (plants) and oleate biosynthesis I (plants)). Subsequent desaturation of the fatty acids to the highly unsaturated forms typical of the membranes of plant cells is carried while they are already attached to lipids. Most of the oleoyl-[acp] is released from the [acp]-moiety and exported from the plastid to the endoplasmic reticulum (ER), and is converted to oleoyl-CoA in the process by the plastidic acyl-CoA synthetase. The oleoyl-CoA is incorporated into lipids, forming a 1,2-diacyl-sn-glycerol-3-phosphate, a diacylglycerol, and a phosphatidylcholine. Further desaturation of the oleoyl groups to linoleoyl groups in the ER occurrs while incorporated into lipids. The first step, which produces a lipid linoleoyl group, is catalyzed by the fatty acyl Δ15 desaturase (endoplasmic reticulum), encoded by the FAD2 gene. The second step, which produces a lipid α-linolenoyl group, is catalyzed by the FAD3-encoded fatty acyl Δ15 desaturase (endoplasmic reticulum). A smaller portion of the oleoyl-[acp] molecules can be incorporated into a 1,2-diacyl-sn-glycerol-3-phosphate and a diacylglycerol within the chloroplast. In this case, the desaturation to a lipid linoleoyl group occurs by a plastidic desaturase, which is encoded by the FAD6 gene, and further desaturation into a lipid α-linolenoyl group is catalyzed by two plastidic desaturases, encoded by the FAD7 and FAD8 genes [PMID 12232435, 11814526].
